EMBL GEMs Oceanospirillum linum ATCC 11336: Inorganic Ion Transport and Metabolism
Organism: Oceanospirillum linum ATCC 11336
30 reactions and 29 genes.
The model file names no subsystems; reactions are grouped by the subsystem or pathway that their identifiers have in BiGG, VMH, KEGG or MetaCyc, so a group may be only a fragment of its pathway.

1. Arsenate reductase, EC 1.20.4.1
   Arsenate + 2 Reduced glutathione -> Arsenite + Oxidized glutathione + H2O  (cytosol)
   Genes: WP_078319091.1

2. Calcium / sodium antiporter (1:1)
   Calcium [cytosol] + Sodium [periplasm] <-> Sodium [cytosol] + Calcium [periplasm]
   Genes: WP_078320306.1

3. Chloride transport out via proton antiport (2:1) (periplasm)
   H+ [cytosol] + 2 Chloride [periplasm] -> 2 Chloride [cytosol] + H+ [periplasm]

4. Cobalt (Co+2) transport out via proton antiport (periplasm)
   Co2+ [cytosol] + H+ [periplasm] -> H+ [cytosol] + Co2+ [periplasm]
   Genes: WP_078320832.1

5. Cuprous Oxidase (Cu+1), EC 1.16.3
   4 Cu+ + 4 H+ + O2 -> 4 Cu2+ + 2 H2O  (periplasm)
   Genes: WP_078319868.1

6. FMNH2-dependent monooxygenase (methanesulfonate), EC 1.14.14.5
   Reduced FMN + Methanesulfonate + O2 -> Formaldehyde + FMN + H+ + H2O + Sulfite  (cytosol)

7. FMNH2-dependent monooxygenase (butanesulfonate), EC 1.14.14.5
   Butanesulfonate + Reduced FMN + O2 -> Butanal + FMN + H+ + H2O + Sulfite  (cytosol)

8. Iron (II) transport via ABC system (periplasm)
   ATP [cytosol] + H2O [cytosol] + Fe2+ [periplasm] -> ADP [cytosol] + Fe2+ [cytosol] + H+ [cytosol] + Phosphate [cytosol]
   Genes: WP_078319304.1

9. Fe-enterobactin transport via ABC system (periplasm), EC 3.6.3.34
   ATP [cytosol] + H2O [cytosol] + Fe-enterobactin [periplasm] -> ADP [cytosol] + Fe-enterobactin [cytosol] + H+ [cytosol] + Phosphate [cytosol]

10. Fe-enterobactin reduction (Fe(III)-unloading)
   2 Fe-enterobactin + Reduced riboflavin -> 2 Enterochelin + 2 Fe2+ + 2 H+ + Riboflavin  (cytosol)

11. Enterochelin transport (secretion periplasm)
   Enterochelin [periplasm] + H+ [periplasm] -> H+ [cytosol] + Enterochelin [extracellular space]
   Genes: WP_078319659.1

12. Ferroxidase, EC 1.16.3.1
   4 Fe2+ + 4 H+ + O2 -> 4 Fe3+ + 2 H2O  (periplasm)
   Genes: WP_078319868.1

13. Iron (III) transport via ABC system (periplasm to cytoplasm), EC 3.6.3.30
   ATP [cytosol] + H2O [cytosol] + Fe3+ [periplasm] -> ADP [cytosol] + Fe3+ [cytosol] + H+ [cytosol] + Phosphate [cytosol]
   Genes: WP_078318784.1 and WP_078319271.1 and WP_078319272.1

14. Magnesium (Mg+2) ABC transporter (ubtake, periplasm), EC 3.6.3.2
   ATP [cytosol] + H2O [cytosol] + Magnesium [periplasm] -> ADP [cytosol] + H+ [cytosol] + Magnesium [cytosol] + Phosphate [cytosol]
   Genes: WP_078320295.1

15. Manganese (Mn+2) transport out via proton antiport (periplasm)
   Mn2+ [cytosol] + H+ [periplasm] -> H+ [cytosol] + Mn2+ [periplasm]
   Genes: WP_078320832.1

16. Molybdate transport via ABC system (periplasm), EC 3.6.3.29
   ATP [cytosol] + H2O [cytosol] + Molybdate [periplasm] -> ADP [cytosol] + H+ [cytosol] + Molybdate [cytosol] + Phosphate [cytosol]
   Genes: WP_078318946.1 and WP_078318947.1 and WP_078318948.1

17. Sodium proton antiporter (H:NA is 1.5) (periplasm)
   2 Sodium [cytosol] + 3 H+ [periplasm] -> 3 H+ [cytosol] + 2 Sodium [periplasm]
   Genes: WP_078319462.1

18. Sodium transport out via proton antiport (cytoplasm to periplasm)
   Sodium [cytosol] + H+ [periplasm] -> H+ [cytosol] + Sodium [periplasm]
   Genes: WP_077242588.1 or WP_078319434.1

19. Ammonia reversible transport (periplasm)
   Ammonium [periplasm] <-> Ammonium [cytosol]
   Genes: none (spontaneous)

20. Nickle (Ni+2) transport out via proton antiport (periplasm)
   Nickel [cytosol] + H+ [periplasm] -> H+ [cytosol] + Nickel [periplasm]
   Genes: WP_078320832.1

21. O2 transport via diffusion (periplasm)
   O2 [periplasm] <-> O2 [cytosol]
   Genes: none (spontaneous)

22. Phosphate transport via ABC system (uptake, periplasm), EC 3.6.3.27
   ATP [cytosol] + H2O [cytosol] + Phosphate [periplasm] -> ADP [cytosol] + H+ [cytosol] + 2 Phosphate [cytosol]
   Genes: WP_078319705.1 and WP_078319706.1 and WP_078319792.1 and WP_078319793.1

23. Salmochelin S4 Fe III transport via ABC system periplasm
   ATP [cytosol] + H2O [cytosol] + Salmochelin-S4-Fe-III [periplasm] -> ADP [cytosol] + H+ [cytosol] + Phosphate [cytosol] + Salmochelin-S4-Fe-III [cytosol]

24. Salmochelin S4 Fe III reduction Fe III unloading
   Reduced riboflavin + 2 Salmochelin-S4-Fe-III -> 2 Fe2+ + 2 H+ + Riboflavin + 2 Salmochelin-S4  (cytosol)

25. Salmochelin S4 transport secretion periplasm
   H+ [periplasm] + Salmochelin-S4 [periplasm] -> H+ [cytosol] + Salmochelin-S4 [extracellular space]

26. Sulfate transport via ABC system (periplasm), EC 3.6.3.25
   ATP [cytosol] + H2O [cytosol] + Sulfate [periplasm] -> ADP [cytosol] + H+ [cytosol] + Phosphate [cytosol] + Sulfate [cytosol]
   Genes: WP_078318946.1 and WP_078318947.1 and WP_078318948.1

27. Potassium transport in via proton symport (periplasm)
   H+ [periplasm] + Potassium [periplasm] -> H+ [cytosol] + Potassium [cytosol]
   Genes: WP_078319744.1 or (WP_078319743.1 and WP_078319744.1)

28. Potassium transport out via proton antiport (periplasm)
   Potassium [cytosol] + H+ [periplasm] -> H+ [cytosol] + Potassium [periplasm]
   Genes: WP_077242588.1 or WP_077243177.1

29. Zinc (Zn+2) transport out via proton antiport (periplasm)
   Zinc [cytosol] + H+ [periplasm] -> H+ [cytosol] + Zinc [periplasm]
   Genes: WP_078320832.1

30. Zinc (Zn+2) transport via ABC system (periplasm), EC 3.6.3.5
   ATP [cytosol] + H2O [cytosol] + Zinc [periplasm] -> ADP [cytosol] + H+ [cytosol] + Phosphate [cytosol] + Zinc [cytosol]
   Genes: (WP_077242973.1 and WP_077242974.1 and WP_077242975.1) or (WP_078319974.1 and WP_078319975.1 and WP_078319976.1)